Popdc3
Organism: Rattus norvegicus (translated from human by orthology)
Evidence: text mining, prediction, high-throughput screens or automatic expansion of pathway diagrams; not curated as such by hand
Identifier: A0A096MJH9

Text-mined or predicted regulation:
1. Transcription factors without a cited paper, each regulates transcription of Popdc3: Egr1, Fos, Foxa1, Gata2, Tfap2c [PAZAR, DoRothEA confidence D]; Nfe2l1 [ARACNe-GTEx, ReMap, DoRothEA confidence C]